Organism: Glycine max
Source: PlantRegMap
Method: promoter scan with the factor's binding motif, no further support

Genes with the motif in their promoter (772):
Glyma.18G070000, Glyma.19G172300, Glyma.06G251100, Glyma.15G036000, Glyma.13G006300, Glyma.08G166400, Glyma.08G213400, Glyma.04G004500, Glyma.12G101100, Glyma.17G210100, Glyma.U040100, Glyma.02G280700, Glyma.15G195400, Glyma.20G199700, Glyma.15G018200, Glyma.11G103800, Glyma.02G199700, Glyma.19G214900, Glyma.19G054500, Glyma.09G167200, Glyma.16G144300, Glyma.18G251900, Glyma.07G260500, Glyma.04G095700, Glyma.14G028100,
Glyma.U007200, Glyma.17G143000, Glyma.11G010800, Glyma.16G105400, Glyma.16G164000, Glyma.04G109200, Glyma.07G211000, Glyma.14G129400, Glyma.15G117600, Glyma.17G234200, Glyma.17G254900, Glyma.10G283200, Glyma.18G118000, Glyma.06G043900, Glyma.08G185300, Glyma.09G081700, Glyma.01G152400, Glyma.09G018900, Glyma.16G194500, Glyma.17G073000, Glyma.13G105800, Glyma.20G142500, Glyma.15G224100, Glyma.09G207900, Glyma.17G002100,
Glyma.20G200000, Glyma.16G169000, Glyma.09G126600, Glyma.08G267700, Glyma.03G116800, Glyma.13G175900, Glyma.06G027700, Glyma.12G186000, Glyma.02G275500, Glyma.13G057600, Glyma.07G198600, Glyma.17G167800, Glyma.10G270200, Glyma.09G125400, Glyma.03G153900, Glyma.13G369300, Glyma.12G168200, Glyma.11G211300, Glyma.10G088700, Glyma.01G229500, Glyma.10G009700, Glyma.15G139400, Glyma.16G001000, Glyma.16G213200, Glyma.12G156600,
Glyma.04G074700, Glyma.01G164600, Glyma.18G298300, Glyma.12G061200, Glyma.16G008900, Glyma.19G102600, Glyma.06G242400, Glyma.18G188700, Glyma.10G197100, Glyma.10G090600, Glyma.04G035600, Glyma.06G281900, Glyma.04G076600, Glyma.10G059800, Glyma.20G095200, Glyma.12G153000, Glyma.16G140500, Glyma.10G237300, Glyma.12G118200, Glyma.05G206300, Glyma.15G221700, Glyma.02G145700, Glyma.19G165400, Glyma.11G214100, Glyma.07G154900,
Glyma.13G341000, Glyma.06G066700, Glyma.09G034500, Glyma.17G040500, Glyma.03G112100, Glyma.14G061200, Glyma.10G205500, Glyma.11G063700, Glyma.19G162100, Glyma.14G163500, Glyma.01G024100, Glyma.18G042700, Glyma.19G131700, Glyma.06G016800, Glyma.17G255600, Glyma.09G134500, Glyma.07G204500, Glyma.06G239600, Glyma.12G139100, Glyma.14G041900, Glyma.07G127200, Glyma.06G230700, Glyma.01G156700, Glyma.01G014000, Glyma.06G020900,
Glyma.15G146200, Glyma.14G156100, Glyma.07G086500, Glyma.16G204700, Glyma.13G091300, Glyma.18G072600, Glyma.05G072600, Glyma.07G073700, Glyma.18G115100, Glyma.16G036200, Glyma.18G007800, Glyma.14G088900, Glyma.17G110200, Glyma.04G108300, Glyma.05G179200, Glyma.11G192300, Glyma.09G134000, Glyma.04G003700, Glyma.19G252900, Glyma.04G051100, Glyma.03G082400, Glyma.06G286900, Glyma.06G194200, Glyma.18G239400, Glyma.13G266600,
Glyma.02G221700, Glyma.02G047300, Glyma.13G064600, Glyma.09G245500, Glyma.19G135000, Glyma.19G103700, Glyma.08G359700, Glyma.20G189400, Glyma.13G256600, Glyma.11G105500, Glyma.20G158300, Glyma.20G154500, Glyma.18G292100, Glyma.14G129000, Glyma.03G103000, Glyma.15G237600, Glyma.01G182700, Glyma.20G204100, Glyma.13G014700, Glyma.05G238100, Glyma.03G200600, Glyma.17G072900, Glyma.09G232800, Glyma.02G029700, Glyma.02G305100,
Glyma.06G264500, Glyma.09G274000, Glyma.06G032000, Glyma.18G216400, Glyma.05G061200, Glyma.17G193200, Glyma.11G060900, Glyma.09G250700, Glyma.U025400, Glyma.19G239600, Glyma.13G233200, Glyma.16G099000, Glyma.09G040100, Glyma.12G164800, Glyma.19G130500, Glyma.18G182100, Glyma.09G107300, Glyma.09G003000, Glyma.05G144400, Glyma.04G037800, Glyma.11G123000, Glyma.05G167800, Glyma.20G040200, Glyma.08G294500, Glyma.20G217900,
Glyma.04G098100, Glyma.20G237200, Glyma.08G057100, Glyma.13G136100, Glyma.18G180200, Glyma.12G054600, Glyma.05G122000, Glyma.12G216300, Glyma.19G199800, Glyma.10G232300, Glyma.13G275800, Glyma.14G020800, Glyma.16G126400, Glyma.19G110900, Glyma.09G104100, Glyma.14G115900, Glyma.05G101300, Glyma.07G158900, Glyma.14G193600, Glyma.15G241800, Glyma.07G263800, Glyma.04G045600, Glyma.01G027700, Glyma.10G182000, Glyma.02G263300,
Glyma.17G045900, Glyma.20G240200, Glyma.U005800, Glyma.05G162900, Glyma.03G136000, Glyma.20G237500, Glyma.19G066800, Glyma.07G045100, Glyma.08G226000, Glyma.16G143300, Glyma.20G204700, Glyma.06G262200, Glyma.02G141000, Glyma.19G111800, Glyma.02G028400, Glyma.16G025500, Glyma.16G020800, Glyma.04G035400, Glyma.10G116700, Glyma.01G049900, Glyma.12G026600, Glyma.08G013600, Glyma.01G040600, Glyma.17G147700, Glyma.06G000900,
Glyma.03G123200, Glyma.06G042800, Glyma.16G198400, Glyma.10G233400, Glyma.01G160800, Glyma.15G082900, Glyma.07G002600, Glyma.19G094100, Glyma.06G276700, Glyma.02G028600, Glyma.10G113200, Glyma.06G002700, Glyma.11G061000, Glyma.16G209300, Glyma.05G212400, Glyma.03G192300, Glyma.17G184200, Glyma.08G248900, Glyma.04G008900, Glyma.11G236100, Glyma.07G147400, Glyma.02G137800, Glyma.14G184700, Glyma.08G195200, Glyma.15G185900,
Glyma.05G096300, Glyma.13G134600, Glyma.11G054400, Glyma.12G220300, Glyma.U023300, Glyma.14G134700, Glyma.06G189200, Glyma.15G036500, Glyma.01G001300, Glyma.12G210000, Glyma.17G002900, Glyma.03G172000, Glyma.03G015800, Glyma.15G033700, Glyma.07G192100, Glyma.16G134400, Glyma.13G014200, Glyma.17G202700, Glyma.02G060800, Glyma.07G087000, Glyma.03G174000, Glyma.07G151400, Glyma.10G151000, Glyma.19G229600, Glyma.08G128100,
Glyma.02G051800, Glyma.03G020700, Glyma.01G061300, Glyma.13G223600, Glyma.02G034800, Glyma.14G160600, Glyma.16G042800, Glyma.03G121200, Glyma.20G018700, Glyma.13G013900, Glyma.01G178500, Glyma.08G025900, Glyma.15G126500, Glyma.20G118600, Glyma.19G211300, Glyma.20G039700, Glyma.02G210600, Glyma.20G193100, Glyma.20G074600, Glyma.05G198600, Glyma.06G227200, Glyma.09G189400, Glyma.02G066700, Glyma.06G203300, Glyma.15G241500,
Glyma.01G208500, Glyma.15G256800, Glyma.13G367900, Glyma.02G086000, Glyma.14G210700, Glyma.05G088500, Glyma.18G192500, Glyma.10G133400, Glyma.11G086100, Glyma.13G349200, Glyma.06G001000, Glyma.13G253400, Glyma.12G047300, Glyma.19G114900, Glyma.11G190100, Glyma.04G149800, Glyma.08G181100, Glyma.15G060700, Glyma.06G297300, Glyma.02G253600, Glyma.10G117700, Glyma.03G149700, Glyma.13G252500, Glyma.01G028200, Glyma.10G020400,
Glyma.06G080500, Glyma.02G159600, Glyma.16G218400, Glyma.20G069300, Glyma.14G013400, Glyma.10G126400, Glyma.15G258400, Glyma.10G245400, Glyma.02G126700, Glyma.08G032200, Glyma.16G134800, Glyma.10G224900, Glyma.10G032900, Glyma.05G231200, Glyma.02G272900, Glyma.10G132700, Glyma.06G088800, Glyma.03G124400, Glyma.06G306800, Glyma.09G049300, Glyma.07G186300, Glyma.08G309000, Glyma.08G042400, Glyma.14G155000, Glyma.09G097700,
Glyma.14G193300, Glyma.04G103900, Glyma.01G206100, Glyma.07G155900, Glyma.08G050600, Glyma.06G014100, Glyma.05G002100, Glyma.16G108800, Glyma.19G172900, Glyma.04G048700, Glyma.13G001200, Glyma.10G253000, Glyma.13G335900, Glyma.20G137200, Glyma.18G131600, Glyma.15G136700, Glyma.09G127700, Glyma.16G140000, Glyma.05G136000, Glyma.17G229800, Glyma.10G041600, Glyma.08G277200, Glyma.05G153300, Glyma.01G035300, Glyma.15G258000,
Glyma.08G199100, Glyma.05G080900, Glyma.06G162500, Glyma.01G110500, Glyma.14G137300, Glyma.07G184800, Glyma.06G276500, Glyma.18G085400, Glyma.04G146600, Glyma.20G022300, Glyma.09G119800, Glyma.05G080800, Glyma.U015100, Glyma.11G235800, Glyma.06G026400, Glyma.04G101400, Glyma.02G111300, Glyma.19G008900, Glyma.17G088400, Glyma.03G248100, Glyma.11G045800, Glyma.07G076600, Glyma.20G087700, Glyma.20G236100, Glyma.02G069900,
Glyma.15G088400, Glyma.11G090000, Glyma.07G188800, Glyma.18G107000, Glyma.03G043800, Glyma.01G022000, Glyma.18G026600, Glyma.11G122400, Glyma.01G100500, Glyma.03G247700, Glyma.04G054900, Glyma.04G115000, Glyma.U009700, Glyma.13G089900, Glyma.17G020100, Glyma.06G077800, Glyma.03G089800, Glyma.17G162400, Glyma.05G220800, Glyma.03G150000, Glyma.19G137400, Glyma.13G140700, Glyma.08G045200, Glyma.18G136700, Glyma.15G217100,
Glyma.18G245500, Glyma.06G002800, Glyma.18G112000, Glyma.19G240300, Glyma.10G162400, Glyma.18G253900, Glyma.10G166600, Glyma.09G057700, Glyma.15G097500, Glyma.10G270300, Glyma.06G209000, Glyma.06G263300, Glyma.07G254600, Glyma.19G075100, Glyma.04G173900, Glyma.14G138500, Glyma.15G196400, Glyma.10G031800, Glyma.09G114300, Glyma.13G291300, Glyma.11G154200, Glyma.02G290900, Glyma.03G069000, Glyma.02G094700, Glyma.07G070100,
Glyma.05G048900, Glyma.01G100600, Glyma.08G119100, Glyma.19G200000, Glyma.20G061800, Glyma.18G034600, Glyma.18G288900, Glyma.03G240300, Glyma.18G089900, Glyma.01G240600, Glyma.18G275500, Glyma.03G030200, Glyma.18G070100, Glyma.19G156700, Glyma.05G037600, Glyma.07G123700, Glyma.02G028000, Glyma.01G196000, Glyma.03G263500, Glyma.10G035300, Glyma.16G131900, Glyma.16G008000, Glyma.02G186900, Glyma.14G109900, Glyma.11G235500,
Glyma.04G009400, Glyma.17G070700, Glyma.04G255400, Glyma.06G229900, Glyma.08G321800, Glyma.07G144900, Glyma.15G038400, Glyma.04G238600, Glyma.13G018100, Glyma.02G172500, Glyma.20G054000, Glyma.04G117600, Glyma.08G031400, Glyma.06G082000, Glyma.02G028700, Glyma.11G020400, Glyma.15G172100, Glyma.03G043900, Glyma.18G124100, Glyma.02G295300, Glyma.08G343600, Glyma.09G248000, Glyma.10G068600, Glyma.10G150700, Glyma.06G046300,
Glyma.17G082000, Glyma.17G043100, Glyma.10G055600, Glyma.06G274500, Glyma.U033800, Glyma.15G060600, Glyma.09G233900, Glyma.15G024700, Glyma.16G059400, Glyma.01G130100, Glyma.09G061800, Glyma.18G206300, Glyma.07G174100, Glyma.05G200600, Glyma.19G079900, Glyma.06G081700, Glyma.16G101400, Glyma.10G277700, Glyma.06G021000, Glyma.03G098400, Glyma.11G107800, Glyma.20G229300, Glyma.10G162300, Glyma.07G168600, Glyma.10G027000,
Glyma.13G048800, Glyma.11G110500, Glyma.03G065800, Glyma.11G004800, Glyma.11G228700, Glyma.12G031600, Glyma.18G088500, Glyma.20G212500, Glyma.02G046800, Glyma.18G028800, Glyma.05G056800, Glyma.13G304600, Glyma.06G309800, Glyma.18G109300, Glyma.07G212500, Glyma.07G185500, Glyma.05G195500, Glyma.18G098200, Glyma.02G093500, Glyma.13G306000, Glyma.13G019900, Glyma.13G137200, Glyma.20G079200, Glyma.11G141000, Glyma.07G264400,
Glyma.09G110200, Glyma.02G166800, Glyma.14G085100, Glyma.08G099200, Glyma.08G306600, Glyma.18G064600, Glyma.04G114900, Glyma.06G198300, Glyma.10G041700, Glyma.20G163200, Glyma.06G276600, Glyma.13G006100, Glyma.20G026200, Glyma.06G040100, Glyma.03G165400, Glyma.06G141700, Glyma.04G135600, Glyma.15G013500, Glyma.19G115700, Glyma.19G017500, Glyma.03G181300, Glyma.17G030500, Glyma.01G167800, Glyma.15G218800, Glyma.16G099100,
Glyma.17G187200, Glyma.18G099300, Glyma.08G013200, Glyma.01G141000, Glyma.06G294300, Glyma.18G125000, Glyma.07G137000, Glyma.10G145600, Glyma.13G321600, Glyma.11G010600, Glyma.17G232100, Glyma.19G147200, Glyma.04G054800, Glyma.20G016500, Glyma.01G134800, Glyma.13G255900, Glyma.11G140500, Glyma.02G200000, Glyma.19G130300, Glyma.11G171000, Glyma.20G069000, Glyma.19G238200, Glyma.13G016700, Glyma.09G168800, Glyma.10G048300,
Glyma.02G104600, Glyma.07G082600, Glyma.01G107100, Glyma.09G150200, Glyma.13G154400, Glyma.05G037300, Glyma.19G215100, Glyma.08G023900, Glyma.04G154700, Glyma.15G058300, Glyma.18G244800, Glyma.13G295700, Glyma.14G167500, Glyma.15G214300, Glyma.17G215100, Glyma.13G277300, Glyma.03G001200, Glyma.03G028200, Glyma.18G286700, Glyma.03G225300, Glyma.16G147800, Glyma.U015500, Glyma.02G048300, Glyma.08G139900, Glyma.11G203900,
Glyma.14G169100, Glyma.U037300, Glyma.02G118500, Glyma.02G111500, Glyma.19G078500, Glyma.06G167100, Glyma.01G087300, Glyma.11G007300, Glyma.16G178700, Glyma.08G283200, Glyma.09G000200, Glyma.U036000, Glyma.07G218300, Glyma.12G014500, Glyma.14G102400, Glyma.02G030800, Glyma.13G244200, Glyma.19G192000, Glyma.02G213900, Glyma.07G260400, Glyma.03G109800, Glyma.12G202600, Glyma.17G079300, Glyma.08G271300, Glyma.13G293100,
Glyma.19G018200, Glyma.15G201200, Glyma.07G240200, Glyma.19G250900, Glyma.18G223900, Glyma.15G226000, Glyma.15G015900, Glyma.15G272000, Glyma.01G121600, Glyma.02G221100, Glyma.12G152700, Glyma.16G049300, Glyma.18G113800, Glyma.14G025300, Glyma.02G146900, Glyma.08G199200, Glyma.02G114500, Glyma.12G129700, Glyma.08G183800, Glyma.15G209400, Glyma.18G048400, Glyma.11G043100, Glyma.07G081200, Glyma.02G028200, Glyma.11G181600,
Glyma.16G083300, Glyma.U041600, Glyma.09G160700, Glyma.10G133300, Glyma.01G193000, Glyma.19G027600, Glyma.08G216500, Glyma.06G237000, Glyma.11G023600, Glyma.05G100300, Glyma.14G094900, Glyma.10G190600, Glyma.06G226400, Glyma.18G091300, Glyma.16G161800, Glyma.20G208000, Glyma.01G035900, Glyma.03G080400, Glyma.12G163400, Glyma.08G019700, Glyma.05G228500, Glyma.15G247200, Glyma.16G139300, Glyma.02G177400, Glyma.09G049100,
Glyma.20G162200, Glyma.01G139800, Glyma.U019400, Glyma.02G095400, Glyma.13G333100, Glyma.18G204100, Glyma.09G144900, Glyma.12G218400, Glyma.19G241400, Glyma.19G026800, Glyma.18G286100, Glyma.02G142300, Glyma.08G128500, Glyma.08G024900, Glyma.11G037100, Glyma.19G230800, Glyma.06G222700, Glyma.13G191800, Glyma.04G013100, Glyma.06G018800, Glyma.07G270900, Glyma.13G367800, Glyma.08G155900, Glyma.20G237800, Glyma.13G204700,
Glyma.19G176900, Glyma.08G252600, Glyma.03G111800, Glyma.11G225100, Glyma.01G195600, Glyma.15G077100, Glyma.10G036800, Glyma.15G018300, Glyma.15G039000, Glyma.13G153500, Glyma.12G014400, Glyma.20G149200, Glyma.02G143400, Glyma.19G192800, Glyma.16G159200, Glyma.03G050100, Glyma.03G206000, Glyma.15G033900, Glyma.14G193700, Glyma.18G188800, Glyma.06G220400, Glyma.04G055000

Regulon: Glyma.14G021100 targets
